Organism: Zea mays
Source: PlantRegMap
Method: promoter scan with the factor's binding motif, no further support

Genes with the motif in their promoter (391):
GRMZM2G131888, GRMZM5G810570, GRMZM2G085194, GRMZM2G068917, GRMZM2G112640, GRMZM2G420883, GRMZM2G155706, GRMZM2G516387, GRMZM2G029101, GRMZM2G139786, GRMZM2G040236, GRMZM2G107968, GRMZM2G097641, GRMZM2G000710, GRMZM2G388099, GRMZM5G857930, GRMZM2G170365, AC190498.1_FG007, GRMZM2G400173, GRMZM2G059801, GRMZM2G106105, GRMZM2G039857, GRMZM2G008252, TAC1, GRMZM2G444073,
GRMZM2G096355, GRMZM2G062121, GRMZM2G510127, AC229978.2_FG002, GRMZM2G416061, GRMZM2G330848, GRMZM2G114688, GRMZM2G028266, GRMZM2G065599, GRMZM2G170047, GRMZM2G061700, GRMZM2G363552, GRMZM2G164088, GRMZM5G829145, GRMZM2G026556, GRMZM2G134230, GRMZM2G066049, GRMZM2G018849, GRMZM2G045748, GRMZM2G401600, GRMZM2G148881, GRMZM5G804181, GRMZM2G475673, GRMZM2G106690, GRMZM2G012550,
GRMZM2G134708, AC193499.3_FG007, GRMZM2G017685, GRMZM2G134049, GRMZM2G078798, GRMZM2G410704, GRMZM2G136143, AC225718.2_FG009, GRMZM2G332809, GRMZM2G129493, GRMZM2G371870, GRMZM2G159149, GRMZM5G854008, GRMZM2G458035, GRMZM2G453320, GRMZM2G421470, GRMZM2G143356, GRMZM2G026800, GRMZM2G415012, GRMZM2G175362, GRMZM2G306998, AC195959.2_FG004, GRMZM2G466982, GRMZM2G150731, GRMZM2G146677,
GRMZM2G101841, GRMZM2G471733, GRMZM2G047308, GRMZM2G063875, GRMZM2G176060, GRMZM2G075348, GRMZM2G353921, AC214635.3_FG002, GRMZM2G128902, GRMZM2G074238, CNR10, GRMZM2G063162, GRMZM2G415785, GRMZM2G103179, GRMZM2G070038, GRMZM2G005643, GRMZM2G466281, GRMZM2G079559, GRMZM2G062574, GRMZM2G149649, GRMZM2G472780, GRMZM2G018044, GRMZM2G122892, GRMZM2G021710, GRMZM5G899167,
GRMZM2G436649, AC233870.1_FG006, GRMZM2G164478, GRMZM2G032554, GRMZM2G060937, GRMZM2G101689, GRMZM2G399031, GRMZM5G833760, GRMZM2G011932, GRMZM2G139431, GRMZM5G822180, GRMZM2G148126, GRMZM2G140517, GRMZM2G002559, GRMZM5G874756, GRMZM2G306735, AC200065.5_FG009, GRMZM2G071325, GRMZM5G834001, GRMZM2G125300, GRMZM2G040968, GRMZM2G034389, GRMZM2G324727, GRMZM5G877489, MIR169r,
GRMZM2G024335, GRMZM2G093789, GRMZM2G319798, GRMZM2G314520, GRMZM2G105940, GRMZM2G386952, GRMZM2G010238, AC203392.3_FG004, GRMZM2G023983, GRMZM2G174031, GRMZM2G458159, GRMZM2G382673, GRMZM5G844703, GRMZM2G086553, GRMZM2G101282, GRMZM2G034573, GRMZM5G808899, AC212779.3_FG004, GRMZM2G402977, GRMZM2G159218, GRMZM2G396292, GRMZM2G014392, GRMZM2G009413, GRMZM2G127524, GRMZM5G897976,
GRMZM2G091535, GRMZM2G105844, GRMZM2G059958, GRMZM2G433849, GRMZM5G822833, GRMZM2G031761, GRMZM2G086789, GRMZM2G173124, AC221004.3_FG003, GRMZM2G007795, GRMZM2G320099, GRMZM2G028386, GRMZM2G031523, GRMZM2G379686, GRMZM2G041288, GRMZM2G140223, GRMZM2G012052, GRMZM2G165090, GRMZM2G030228, GRMZM2G582776, GRMZM2G082627, AC211749.4_FG007, GRMZM2G065420, GRMZM5G836544, GRMZM2G000670,
GRMZM2G428391, GRMZM2G083459, GRMZM6G654251, GRMZM5G844909, GRMZM2G398506, GRMZM2G476323, MIR395a, AC185648.3_FG007, GRMZM2G148211, GRMZM2G399433, MIR166a, AC231226.2_FG007, GRMZM2G070475, GRMZM2G390498, GRMZM2G084547, GRMZM2G120572, AC198324.3_FG003, GRMZM2G026664, GRMZM5G867893, GRMZM5G826724, GRMZM2G079013, GRMZM2G118759, GRMZM2G111909, AC194335.3_FG001, GRMZM2G038636,
GRMZM2G105874, GRMZM2G068328, GRMZM2G135366, GRMZM2G031062, GRMZM2G482313, AC226373.2_FG009, GRMZM2G452671, GRMZM2G070487, GRMZM2G082257, GRMZM5G875046, GRMZM2G058394, GRMZM2G048775, GRMZM2G121783, GRMZM2G055809, GRMZM2G131473, GRMZM2G080608, GRMZM2G469414, GRMZM2G161146, GRMZM2G412871, GRMZM2G007933, GRMZM2G007675, GRMZM2G328555, GRMZM2G134716, GRMZM2G027851, GRMZM2G384871,
GRMZM2G143747, GRMZM2G042006, GRMZM5G801993, AC177905.2_FG003, GRMZM2G048472, GRMZM5G873123, GRMZM2G177721, AC200209.1_FG001, GRMZM5G878344, GRMZM2G108085, GRMZM2G065258, GRMZM2G053749, GRMZM2G308910, GRMZM2G148909, GRMZM2G119079, GRMZM2G012220, GRMZM5G872368, GRMZM2G420789, GRMZM2G549443, GRMZM2G090374, GRMZM2G432796, GRMZM5G865151, GRMZM2G119482, GRMZM2G151336, GRMZM2G360873,
GRMZM2G018947, GRMZM2G087105, GRMZM2G004959, GRMZM2G534485, GRMZM2G430394, GRMZM2G136857, GRMZM2G480954, GRMZM2G022041, GRMZM2G137894, GRMZM2G178709, GRMZM2G114578, GRMZM2G497131, GRMZM2G103276, GRMZM2G388253, GRMZM2G164141, GRMZM2G179696, GRMZM2G134306, GRMZM2G397242, GRMZM2G140032, GRMZM2G046841, GRMZM2G010937, GRMZM2G329040, GRMZM2G578572, GRMZM2G012224, AC205677.3_FG001,
GRMZM2G163242, GRMZM5G826658, GRMZM2G050933, GRMZM2G120575, GRMZM2G104618, GRMZM2G325238, GRMZM5G842219, GRMZM2G075368, GRMZM2G163848, GRMZM5G803334, GRMZM2G421829, GRMZM2G346701, GRMZM2G326066, GRMZM2G403828, GRMZM2G311919, GRMZM2G383404, GRMZM2G101413, GRMZM2G000976, GRMZM2G146031, GRMZM2G008593, GRMZM2G117392, GRMZM2G127680, GRMZM2G115828, GRMZM2G441565, GRMZM2G030713,
GRMZM2G399484, GRMZM5G825076, GRMZM2G085747, GRMZM2G139513, GRMZM2G077490, GRMZM2G300828, GRMZM2G139517, GRMZM2G025164, GRMZM2G018823, GRMZM2G096713, GRMZM2G048635, GRMZM5G874734, GRMZM2G363715, GRMZM2G178822, GRMZM5G818977, GRMZM2G174441, GRMZM2G033326, GRMZM2G380341, GRMZM2G156356, GRMZM2G063700, GRMZM5G890747, GRMZM2G170276, GRMZM5G894109, AC189048.2_FG001, GRMZM2G701591,
GRMZM6G781015, GRMZM2G171961, GRMZM2G161787, GRMZM2G162292, GRMZM2G440208, GRMZM2G060611, GRMZM2G024038, GRMZM2G310465, GRMZM5G804575, AC233960.1_FG005, GRMZM2G025294, GRMZM2G336875, GRMZM2G092131, GRMZM2G173911, GRMZM2G178916, GRMZM2G363116, GRMZM2G024482, GRMZM5G899789, GRMZM2G427451, GRMZM2G574534, GRMZM2G076665, GRMZM2G049549, GRMZM2G108782, GRMZM2G136088, GRMZM2G110166,
GRMZM2G021194, SMK2, GRMZM2G364375, GRMZM2G012874, GRMZM2G589579, GRMZM2G325850, GRMZM2G124301, GRMZM2G021106, GRMZM2G063355, GRMZM2G071986, GRMZM5G800520, GRMZM2G000371, GRMZM2G061401, GRMZM2G375675, GRMZM2G150107, GRMZM2G330475, GRMZM5G820604, GRMZM2G175406, GRMZM2G160024, GRMZM2G077845, GRMZM2G305851, GRMZM2G168065, GRMZM5G821988, GRMZM2G441906, GRMZM2G120740,
GRMZM2G047905, GRMZM2G088669, GRMZM2G404855, GRMZM2G489119, GRMZM2G449160, GRMZM2G131391, GRMZM2G044584, GRMZM2G146971, GRMZM2G117963, GRMZM2G385236, GRMZM2G442472, GRMZM2G372684, GRMZM2G118355, GRMZM2G443885, GRMZM2G115633, GRMZM2G056068

Regulon: GRMZM2G140033 targets
Family: C2H2
